EMBL GEMs Streptococcus porci DSM 23759: Oxidative Phosphorylation
Organism: Streptococcus porci DSM 23759
5 reactions and 6 genes.
The model file names no subsystems; reactions are grouped by the subsystem or pathway that their identifiers have in BiGG, VMH, KEGG or MetaCyc, so a group may be only a fragment of its pathway.

- ATP [cytosol] + H2O [cytosol] + Calcium [extracellular space] => ADP [cytosol] + Calcium [cytosol] + H+ [cytosol] + Phosphate [cytosol]. Calcium transport via ABC system (EC 3.6.3.8), encoded by WP_027974531.1.
- NAD+ + NADPH => NADH + NADP+ in the cytosol. NAD transhydrogenase (EC 1.6.1.3), encoded by WP_027974109.1.
- H+ + NADPH + Ubiquinone => NADP+ + Ubiquinol in the cytosol. QRr, encoded by WP_027974795.1.
- FADH2 + Ubiquinone-8 => FAD + Ubiquinol-8 in the cytosol. Succinate dehyrdogenase, no gene assigned.
- H+ + NADPH + Oxidized thioredoxin => NADP+ + Reduced thioredoxin in the cytosol. Thioredoxin reductase (NADPH) (EC 1.8.1.9), encoded by WP_027973748.1 or WP_027974328.1 or WP_027974349.1.